Pathway: Phosphonate and phosphinate metabolism - Kryptolebias marmoratus (mangrove rivulus)
KEGG pathway kmr00440
Organism: Kryptolebias marmoratus (mangrove rivulus) (Eukaryotes > Animals > Fishes > other Teleostei)
Projected from a reference pathway through KEGG orthologs, so not all of it need apply to this organism.
Class: Metabolism > Metabolism of other amino acids

Reactions
* 2-Aminoethylphosphonate => CMP-2-aminoethylphosphonate. CTP + 2-Aminoethylphosphonate <=> Diphosphate + CMP-2-aminoethylphosphonate (R04247, EC 2.7.7.14). Catalysed by ethanolamine-phosphate cytidylyltransferase: pcyt2 (108236286), 108241255.
* CMP-2-aminoethylphosphonate => Diacylglyceryl-2-aminoethylphosphonate. CMP-2-aminoethylphosphonate + 1,2-Diacyl-sn-glycerol <=> CMP + Diacylglyceryl-2-aminoethylphosphonate (R04920, EC 2.7.8.1). Catalysed by ethanolaminephosphotransferase: selenoi (108231764); choline/ethanolamine phosphotransferase: cept1b (108244951).
* N-Trimethyl-2-aminoethylphosphonate => CMP-N-trimethyl-2-aminoethylphosphonate. CTP + N-Trimethyl-2-aminoethylphosphonate <=> Diphosphate + CMP-N-trimethyl-2-aminoethylphosphonate (R02590, EC 2.7.7.15). Catalysed by choline-phosphate cytidylyltransferase: pcyt1bb (108236966), pcyt1aa (108239505), pcyt1ba (108243137).
* CMP-N-trimethyl-2-aminoethylphosphonate => Diacylglyceryl-N-trimethyl-2-aminoethylphosphonate. CMP-N-trimethyl-2-aminoethylphosphonate + 1,2-Diacyl-sn-glycerol <=> CMP + Diacylglyceryl-N-trimethyl-2-aminoethylphosphonate (R04922, EC 2.7.8.2). Catalysed by diacylglycerol cholinephosphotransferase: chpt1 (108233186); choline/ethanolamine phosphotransferase: cept1b.
